D-ribose degradation in Candidatus Cryosericum terrychapinii

Class: Carbohydrate metabolism. Proteins placed by automatic annotation (unreviewed entries).

Member: deoxyribokinase (EC 2.7.1.229). Genes: deoK (SMC7_06530, A0A398CSW7)
  2-deoxy-D-ribose + ATP = 2-deoxy-D-ribose 5-phosphate + ADP + H(+) [RHEA:30871]
